# Ascorbate and aldarate metabolism - Gimibacter soli
KEGG pathway gso00053
Organism: Gimibacter soli (Prokaryotes > Bacteria > Alphaproteobacteria > Gimibacter)
Derived from the reference map by orthology, which does not show that the pathway is active here.
Class: Metabolism > Carbohydrate metabolism

UDP-GlcA/GalA biosynthesis, UDP-Glc => UDP-GlcA => UDP-GalA (module M00999, complete in this genome)
Step 1: UDP-glucose => UDP-glucuronate. UDP-glucose + H2O + 2 NAD+ <=> UDP-glucuronate + 2 NADH + 2 H+ (R00286, EC 1.1.1.22). Catalysed by UDPglucose 6-dehydrogenase: PH603_02135, PH603_10955.
Step 2: UDP-glucuronate <=> UDP-D-galacturonate (R01385, EC 5.1.3.6). Catalysed by UDP-glucuronate 4-epimerase: PH603_14500.

Further reactions
GDP-mannose <=> GDP-L-galactose (R00889, EC 5.1.3.18). Catalysed by GDP-D-mannose 3', 5'-epimerase: PH603_10945.
D-Glucuronolactone <=> D-Glucarate. D-Glucuronolactone + NAD+ + 2 H2O <=> D-Glucarate + NADH + H+ (R02957, EC 1.2.1.3). Catalysed by aldehyde dehydrogenase (NAD+): PH603_06955.
2,5-Dioxopentanoate <=> 2-Oxoglutarate. 2,5-Dioxopentanoate + NADP+ + H2O <=> 2-Oxoglutarate + NADPH + H+ (R00264, EC 1.2.1.3). Catalysed by aldehyde dehydrogenase (NAD+): PH603_06955.
GDP-mannose <=> GDP-L-gulose (R07672, EC 5.1.3.18). Catalysed by GDP-D-mannose 3', 5'-epimerase: PH603_10945.
GDP-L-gulose <=> GDP-L-galactose (R07673, EC 5.1.3.-). Catalysed by GDP-D-mannose 3', 5'-epimerase: PH603_10945.

Modules complete in this genome
UDP-GlcA/GalA biosynthesis, UDP-Glc => UDP-GlcA => UDP-GalA (M00999)
